Protein biosynthesis > organelle machinery > plastidial ribosome > large ribosomal subunit proteome > component psRPL27
Carpinus fangiana, MapMan bin assignment (PLAZA 5.0)

Identifier: 17.7.2.1.23
Parent bin: Protein biosynthesis > organelle machinery > plastidial ribosome > large ribosomal subunit proteome

Genes assigned to this bin (1):
- Cfa007223
